A KEGG organism pathway
Organism: Streptomyces castrisilvae (Prokaryotes > Bacteria > Actinomycetota > Streptomyces)
Genes are placed on KEGG's reference pathway by orthology. The organism may not use every step.
Only part of this genome's gene assignments is listed here.

Genes
* P8A18_16325: peptidylprolyl isomerase [K03767; EC 5.2.1.8]

This pathway is Viral life cycle - HIV-1 - Streptomyces castrisilvae.
KEGG pathway scat03250
Class: Genetic Information Processing > Information processing in viruses
